Alternate Carbon Metabolism in Thermomonas fusca DSM 15424
Subsystem of EMBL GEMs Thermomonas fusca DSM 15424, a genome-scale metabolic model of Thermomonas fusca DSM 15424. It holds 43 reactions and 41 genes.
The model file names no subsystems; reactions are grouped by the subsystem or pathway that their identifiers have in BiGG, VMH, KEGG or MetaCyc, so a group may be only a fragment of its pathway.

1. 5-dehydro-D-gluconate reductase (5DGLCNR), EC 1.1.1.69
   5-Dehydro-D-gluconate + H+ + NADPH <-> D-Gluconate + NADP+  (cytosol)
   Genes: WP_028839997.1

2. Arabinose-5-phosphate isomerase (A5PISO), EC 5.3.1.13
   D-Ribulose 5-phosphate <-> D-Arabinose 5-phosphate  (cytosol)
   Genes: WP_028839960.1

3. N-acetylmuramate 6-phosphate hydrolase (ACM6PH), EC 4.2.1.126
   N-acetylmuramate 6-phosphate + H2O -> N-Acetyl-D-glucosamine 6-phosphate + D-Lactate  (cytosol)

4. N-acetylglucosamine-6-phosphate deacetylase (AGDC), EC 3.5.1.25
   N-Acetyl-D-glucosamine 6-phosphate + H2O -> Acetate + D-Glucosamine 6-phosphate  (cytosol)
   Genes: WP_028838584.1

5. Adenosine hydrolase (ADNUC), EC 3.2.2.8
   Adenosine + H2O -> Adenine + D-Ribose  (cytosol)
   Genes: WP_028838660.1

6. Ribokinase (RBK), EC 2.7.1.15
   ATP + D-Ribose -> ADP + H+ + Alpha-D-Ribose 5-phosphate  (cytosol)
   Genes: WP_028838750.1

7. Phosphopentomutase (PPM), EC 5.4.2, 5.4.2.2, 5.4.2.7
   Alpha-D-Ribose 1-phosphate <-> Alpha-D-Ribose 5-phosphate  (cytosol)
   Genes: WP_028838361.1

8. Alcohol dehydrogenase (methanol) (ALCD1), EC 1.1.1.244
   Methanol + NAD+ <-> Formaldehyde + H+ + NADH  (cytosol)
   Genes: WP_028838828.1

9. Alcohol dehydrogenase (glycerol) (ALCD19), EC 1.1.1.72
   D-Glyceraldehyde + H+ + NADH <-> Glycerol + NAD+  (cytosol)
   Genes: WP_028840268.1

10. L-fucose isomerase (ARABDI), EC 5.3.1.3
   D Arabinose <-> D-Ribulose  (cytosol)
   Genes: WP_051246692.1

11. 3,5-cyclic-nucleotide phosphodiesterase (CDGUNPD)
   H2O + Cyclic diguanosine monophosphate -> H+ + 5-Phosphoguanylyl(3->5)guanosine  (cytosol)
   Genes: WP_028838640.1 or WP_028839206.1 or WP_028839996.1 or WP_028840089.1 or WP_051246727.1 or WP_051247138.1 or WP_051247164.1 or WP_083960989.1 or WP_083961072.1

12. Cytidine hydrolase (CYTDH), EC 3.2.2.8
   Cytidine + H2O -> Cytosine + D-Ribose  (cytosol)
   Genes: WP_028838660.1

13. D(-)-tartrate dehydratase (DTARTD), EC 4.2.1.81
   D-tartrate -> H2O + Oxaloacetate  (cytosol)
   Genes: WP_028839151.1

14. 2-methylcitrate synthase (MCITS), EC 2.3.3.5
   H2O + Oxaloacetate + Propanoyl-CoA -> 2-Methylcitrate + CoA + H+  (cytosol)
   Genes: WP_028839585.1

15. 2-methylcitrate dehydratase (MCITD), EC 4.2.1.79
   2-Methylcitrate -> Cis-2-Methylaconitate + H2O  (cytosol)
   Genes: WP_028839089.1

16. 2-methylisocitrate dehydratase (MICITDr), EC 4.2.1.99
   Cis-2-Methylaconitate + H2O <-> Methylisocitrate  (cytosol)
   Genes: WP_028839090.1 or WP_028839305.1 or WP_028839308.1

17. Methylisocitrate lyase (MCITL2), EC 4.1.3.30
   Methylisocitrate <-> Pyruvate + Succinate  (cytosol)
   Genes: WP_028839584.1

18. Propanoyl-CoA: succinate CoA-transferase (PPCSCT), EC 2.8.3.1
   Propanoyl-CoA + Succinate -> Propionate (n-C3:0) + Succinyl-CoA  (cytosol)
   Genes: WP_028838593.1

19. Acetate-CoA ligase (ADP-forming) (ACCOAL), EC 6.2.1.13
   ATP + CoA + Propionate (n-C3:0) -> ADP + Phosphate + Propanoyl-CoA  (cytosol)
   Genes: WP_028839993.1

20. Pyruvate synthase (POR3b)
   2-Oxobutanoate + CoA + Ferredoxin (oxidized form 4:2) <-> CO2 + H+ + Propanoyl-CoA + Ferredoxin (reduced form 4:2)  (cytosol)

21. 3-methyl-2-oxopentanoate dehydrogenase (ferredoxin) (VOR3b)
   (S)-3-Methyl-2-oxopentanoate + CoA + Ferredoxin (oxidized form 4:2) <-> CO2 + H+ + 2-Methylbutanoyl-CoA + Ferredoxin (reduced form 4:2)  (cytosol)

22. Fatty acid oxidation (Butanoyl-CoA ) (FAO4)
   Butanoyl-CoA + FAD + H2O + NAD+ -> Acetoacetyl-CoA + FADH2 + H+ + NADH  (cytosol)
   Genes: WP_028838454.1 and WP_028839856.1

23. Glycerol-3-phosphate dehydrogenase (NADP) (G3PD2), EC 1.1.1.94
   Glycerol 3-phosphate + NADP+ <-> Dihydroxyacetone phosphate + H+ + NADPH  (cytosol)
   Genes: WP_028839520.1

24. Alkaline phosphatase (ALKP), EC 3.1.3.2
   Dihydroxyacetone phosphate + H2O -> Dihydroxyacetone + Phosphate  (cytosol)
   Genes: WP_038052981.1

25. Glycolate oxidase (GLYCTO4)
   2-Demethylmenaquinone 8 + Glycolate -> 2-Demethylmenaquinol 8 + Glyoxylate  (cytosol)

26. Lactaldehyde dehydrogenase (LCADi), EC 1.2.1.22
   H2O + L-Lactaldehyde + NAD+ -> 2 H+ + L-Lactate + NADH  (cytosol)
   Genes: WP_028840268.1

27. Maltodextrin glucosidase (maltoheptaose) (MLTG5), EC 3.2.1.20
   H2O + Maltoheptaose -> D-Glucose + Maltohexaose  (cytosol)
   Genes: WP_028838796.1

28. Xylose isomerase (XYLI2), EC 5.3.1.5
   D-Glucose <-> D-Fructose  (cytosol)

29. Maltodextrin glucosidase (maltohexaose) (MLTG4), EC 3.2.1.20
   H2O + Maltohexaose -> D-Glucose + Maltopentaose  (cytosol)
   Genes: WP_028838796.1

30. Maltodextrin glucosidase (maltopentaose) (MLTG3), EC 3.2.1.74
   H2O + Maltopentaose -> D-Glucose + Maltotetraose  (cytosol)
   Genes: WP_028838796.1

31. Maltodextrin glucosidase (maltotetraose) (MLTG2)
   H2O + Maltotetraose -> D-Glucose + Maltotriose  (cytosol)
   Genes: WP_028838796.1

32. Maltodextrin glucosidase (maltotriose) (MLTG1), EC 3.2.1.20
   H2O + Maltotriose -> D-Glucose + Maltose  (cytosol)
   Genes: WP_028838796.1

33. Maltose trehalose isomerase (MTI), EC 5.4.99.16
   Trehalose <-> Maltose  (cytosol)

34. Phosphoglucomutase (PGMT), EC 5.4.2.5
   D-Glucose 1-phosphate <-> D-Glucose 6-phosphate  (cytosol)

35. Alpha,alpha-trehalose-phosphate synthase (UDP-forming) (TRE6PS), EC 2.4.1.15
   D-Glucose 6-phosphate + UDPglucose -> H+ + Alpha,alpha'-Trehalose 6-phosphate + UDP  (cytosol)
   Genes: WP_028838891.1

36. Trehalose-phosphatase (TRE6PP), EC 3.1.3.12
   H2O + Alpha,alpha'-Trehalose 6-phosphate -> Phosphate + Trehalose  (cytosol)
   Genes: WP_004355996.1 or WP_028838889.1 or WP_028838891.1

37. Phosphomannomutase (PMANM), EC 5.4.2.8
   D-Mannose 1-phosphate <-> D-Mannose 6-phosphate  (cytosol)
   Genes: WP_083961108.1

38. Phosphopentomutase 2 (deoxyribose) (PPM2), EC 5.4.2.7
   2-Deoxy-D-ribose 1-phosphate <-> 2-Deoxy-D-ribose 5-phosphate  (cytosol)
   Genes: WP_028838361.1

39. Deoxyribose-phosphate aldolase (DRPA), EC 4.1.2.4
   2-Deoxy-D-ribose 5-phosphate -> Acetaldehyde + Glyceraldehyde 3-phosphate  (cytosol)
   Genes: WP_028838362.1

40. Aldehyde dehydrogenase (acetaldehyde, NAD) (ALDD2x), EC 1.2.1.5
   Acetaldehyde + H2O + NAD+ -> Acetate + 2 H+ + NADH  (cytosol)
   Genes: WP_028839418.1

41. Sucrose hydrolyzing enzyme (SUCR), EC 3.2.1.48
   H2O + Sucrose -> D-Fructose + D-Glucose  (cytosol)
   Genes: WP_028838796.1

42. UDPglucose 4-epimerase (UDPG4E), EC 5.1.3.2
   UDPglucose <-> UDPgalactose  (cytosol)
   Genes: WP_028838616.1 or WP_028839211.1 or WP_028839214.1

43. Uridine hydrolase (URIH), EC 3.2.2.3
   H2O + Uridine -> D-Ribose + Uracil  (cytosol)
   Genes: WP_028838660.1